Pyrimidine metabolism in Streptomyces indicus CGMCC 4 5727
Subsystem of EMBL GEMs Streptomyces indicus CGMCC 4 5727, a genome-scale metabolic model of Streptomyces indicus CGMCC 4 5727. It holds 3 reactions and 2 genes.
The model file names no subsystems; reactions are grouped by the subsystem or pathway that their identifiers have in BiGG, VMH, KEGG or MetaCyc, so a group may be only a fragment of its pathway.

- CTP + H+ + H2O => Ammonium + UTP in the cytosol. DCTP deaminase (EC 3.5.4.13), encoded by WP_093612506.1.
- Cytidine + ITP => CMP + H+ + IDP in the cytosol. ITP:cytidine 5'-phosphotransferase (EC 2.7.1.48), encoded by WP_093613335.1.
- ITP + Uridine => H+ + IDP + UMP in the cytosol. Uridine kinase (ITP:Uridine) (EC 2.7.1.48), encoded by WP_093613335.1.